Lipid metabolism > phytosterol biosynthesis > phytosterol C4-demethylation complex > sterone ketoreductase component SKR
Lonicera japonica, MapMan bin assignment (PLAZA 5.0)

Identifier: 5.5.2.4
Parent bin: Lipid metabolism > phytosterol biosynthesis > phytosterol C4-demethylation complex

Genes assigned to this bin (2):
- Lj1P1137T36
- Lj2A357T93
